Inorganic Ion Transport and Metabolism in Tsukamurella pulmonis DSM 44142
Subsystem of EMBL GEMs Tsukamurella pulmonis DSM 44142, a genome-scale metabolic model of Tsukamurella pulmonis DSM 44142. It holds 34 reactions and 27 genes.
The model file names no subsystems; reactions are grouped by the subsystem or pathway that their identifiers have in BiGG, VMH, KEGG or MetaCyc, so a group may be only a fragment of its pathway.

- Arsenate + 2 Reduced glutathione => Arsenite + Oxidized glutathione + H2O in the cytosol. Arsenate reductase (EC 1.20.4.1), encoded by WP_068532887.1.
- ATP [cytosol] + Co2+ [cytosol] + H2O [cytosol] => ADP [cytosol] + H+ [cytosol] + Phosphate [cytosol] + Co2+ [periplasm]. Cobalt (Co+2) ABC transporter (periplasm), encoded by WP_068531134.1 or WP_068568394.1 or WP_082756495.1.
- Co2+ [cytosol] + H+ [periplasm] => H+ [cytosol] + Co2+ [periplasm]. Cobalt (Co+2) transport out via proton antiport (periplasm), encoded by WP_068529878.1 or WP_068566510.1 or WP_068568285.1.
- Reduced FMN + Isethionic acid + O2 => FMN + Glycolaldehyde + H+ + H2O + Sulfite in the cytosol. FMNH2-dependent monooxygenase (EC 1.14.14.5), encoded by WP_082756517.1.
- Reduced FMN + Methanesulfonate + O2 => Formaldehyde + FMN + H+ + H2O + Sulfite in the cytosol. FMNH2-dependent monooxygenase (methanesulfonate) (EC 1.14.14.5), encoded by WP_082756517.1.
- Ethanesulfonate + Reduced FMN + O2 => Acetaldehyde + FMN + H+ + H2O + Sulfite in the cytosol. FMNH2-dependent monooxygenase (ethanesulfonate), encoded by WP_082756517.1.
- Butanesulfonate + Reduced FMN + O2 => Butanal + FMN + H+ + H2O + Sulfite in the cytosol. FMNH2-dependent monooxygenase (butanesulfonate) (EC 1.14.14.5), encoded by WP_082756517.1.
- Reduced FMN + O2 + Sulfoacetate => FMN + Glyoxylate + H+ + H2O + Sulfite in the cytosol. FMNH2-dependent monooxygenase (sulfoacetate), encoded by WP_082756517.1.
- Enterochelin [periplasm] + H+ [periplasm] => H+ [cytosol] + Enterochelin [extracellular space]. Enterochelin transport (secretion periplasm), no gene assigned.
- ATP [cytosol] + H2O [cytosol] + Magnesium [periplasm] => ADP [cytosol] + H+ [cytosol] + Magnesium [cytosol] + Phosphate [cytosol]. Magnesium (Mg+2) ABC transporter (ubtake, periplasm) (EC 3.6.3.2), encoded by WP_068564547.1 or WP_068566436.1 or WP_068566496.1.
- Mn2+ [cytosol] + H+ [periplasm] => H+ [cytosol] + Mn2+ [periplasm]. Manganese (Mn+2) transport out via proton antiport (periplasm), encoded by WP_068529878.1 or WP_068566510.1 or WP_068568285.1.
- Sodium [cytosol] + 2 H+ [periplasm] => 2 H+ [cytosol] + Sodium [periplasm]. Sodium proton antiporter (H:NA is 2) (periplasm), encoded by WP_068531674.1 or WP_082756180.1.
- Sodium [cytosol] + H+ [periplasm] => H+ [cytosol] + Sodium [periplasm]. Sodium transport out via proton antiport (cytoplasm to periplasm), encoded by WP_068535551.1 or WP_068564273.1 or WP_068565033.1.
- Ammonium [periplasm] <=> Ammonium [cytosol]. Ammonia reversible transport (periplasm), spontaneous (no gene).
- H+ [periplasm] + Phosphate [periplasm] <=> H+ [cytosol] + Phosphate [cytosol]. Phosphate reversible transport via symport (periplasm), no gene assigned.
- ATP [cytosol] + H2O [cytosol] + Salmochelin-S4-Fe-III [periplasm] => ADP [cytosol] + H+ [cytosol] + Phosphate [cytosol] + Salmochelin-S4-Fe-III [cytosol]. Salmochelin S4 Fe III transport via ABC system periplasm, encoded by WP_068536442.1 and WP_068536673.1 and WP_068567070.1 and WP_068567129.1.
- Reduced riboflavin + 2 Salmochelin-S4-Fe-III => 2 Fe2+ + 2 H+ + Riboflavin + 2 Salmochelin-S4 in the cytosol. Salmochelin S4 Fe III reduction Fe III unloading, no gene assigned.
- Fe2+ [cytosol] + H+ [periplasm] => H+ [cytosol] + Fe2+ [periplasm]. Iron (Fe+2) transport out via proton antiport (periplasm), encoded by WP_068529878.1.
- ATP [cytosol] + H2O [cytosol] + Fe2+ [periplasm] => ADP [cytosol] + Fe2+ [cytosol] + H+ [cytosol] + Phosphate [cytosol]. Iron (II) transport via ABC system (periplasm), encoded by WP_068535746.1 or WP_068566605.1 or WP_068568088.1 or WP_068568948.1.
- Fe2+ [periplasm] + H+ [periplasm] => Fe2+ [cytosol] + H+ [cytosol]. Iron (II) transport in via proton symport (periplasm), encoded by WP_082756235.1.
- 4 Fe2+ + 4 H+ + O2 => 4 Fe3+ + 2 H2O in the periplasm. Ferroxidase (EC 1.16.3.1), no gene assigned.
- H+ [periplasm] + Salmochelin-S4 [periplasm] => H+ [cytosol] + Salmochelin-S4 [extracellular space]. Salmochelin S4 transport secretion periplasm, no gene assigned.
- ATP [cytosol] + Cadmium [cytosol] + H2O [cytosol] => ADP [cytosol] + H+ [cytosol] + Phosphate [cytosol] + Cadmium [periplasm]. Cadmium (Cd+2) ABC transporter (periplasm) (EC 3.6.3.46), encoded by WP_068568394.1 or WP_082756495.1.
- Cadmium [periplasm] => Cadmium [cytosol]. Cadmium (+2) transport in via permease (no H+), no gene assigned.
- Cadmium [cytosol] + H+ [periplasm] => H+ [cytosol] + Cadmium [periplasm]. Cadmium (Cd+2) transport out via proton antiport (periplasm), encoded by WP_068529878.1 or WP_068566510.1 or WP_068568285.1.
- ATP [cytosol] + Cu2+ [cytosol] + H2O [cytosol] => ADP [cytosol] + H+ [cytosol] + Phosphate [cytosol] + Cu2+ [periplasm]. Copper (Cu+2) ABC transporter (periplasm) (EC 3.6.3.4), encoded by WP_068568394.1 or WP_082756495.1.
- Cu2+ [periplasm] => Cu2+ [cytosol]. Copper transport in via permease (no H+), no gene assigned.
- H+ [periplasm] + Potassium [periplasm] => H+ [cytosol] + Potassium [cytosol]. Potassium transport in via proton symport (periplasm), encoded by WP_068529193.1.
- Potassium [cytosol] + H+ [periplasm] => H+ [cytosol] + Potassium [periplasm]. Potassium transport out via proton antiport (periplasm), encoded by WP_068529193.1 or WP_068534023.1 or WP_068535551.1 or WP_068564273.1 or WP_068565033.1.
- ATP [cytosol] + H2O [cytosol] + Nickel [cytosol] => ADP [cytosol] + H+ [cytosol] + Phosphate [cytosol] + Nickel [periplasm]. Nickle (Ni+2) ABC transporter (periplasm) (EC 3.6.3.24), encoded by WP_068568394.1 or WP_082756495.1.
- ATP [cytosol] + H2O [cytosol] + Nickel [periplasm] => ADP [cytosol] + H+ [cytosol] + Nickel [cytosol] + Phosphate [cytosol]. Nickel transport via ABC system (uptake, periplasm) (EC 3.6.3.24), encoded by WP_068566436.1.
- Nickel [cytosol] + H+ [periplasm] => H+ [cytosol] + Nickel [periplasm]. Nickle (Ni+2) transport out via proton antiport (periplasm), encoded by WP_068529878.1 or WP_068566510.1 or WP_068568285.1.
- ATP [cytosol] + H2O [cytosol] + Zinc [cytosol] => ADP [cytosol] + H+ [cytosol] + Phosphate [cytosol] + Zinc [periplasm]. Zinc (Zn+2) ABC transporter, efflux (periplasm) (EC 3.6.3.5), encoded by WP_068568394.1 or WP_082756495.1.
- Zinc [periplasm] => Zinc [cytosol]. Zinc transport in via permease (no H+), no gene assigned.